Leptospira kirschneri I-7
=========================

Carbohydrate-active enzymes of this genome, by CAZy family (locus or protein name [GenBank protein]).
Taxonomy ID: 29507
Lineage: cellular organisms; Bacteria; Pseudomonadati; Spirochaetota; Leptospiria; Leptospirales; Leptospiraceae; Leptospira
Glycoside Hydrolases (GH) in 13 proteins; GlycosylTransferases (GT) in 47 proteins; Carbohydrate Esterases (CE) in 1 proteins; Carbohydrate-Binding Modules (CBM) in 6 proteins

GH3
  ORQ95_06630 [UZW37304.1]
GH5
  ORQ95_16875 [UZW38034.1]
GH13
  ORQ95_10655 [UZW35153.1]
GH18
  ORQ95_08565 [UZW34791.1]
  ORQ95_13855 [UZW35707.1]
GH23
  ORQ95_17625 [UZW37895.1]
  ORQ95_03265 [UZW36714.1]
GH25
  ORQ95_04520 [UZW36930.1]
GH36
  ORQ95_11300 [UZW35268.1]
GH42
  ORQ95_00165 [UZW36167.1]
GH102
  ORQ95_14785 [UZW35865.1]
GH171
  ORQ95_13805 [UZW35698.1]
  ORQ95_07770 [UZW37508.1]
GT2
  ORQ95_09060 [UZW34878.1]
  ORQ95_09935 [UZW35025.1]
  ORQ95_09890 [UZW35016.1]
  ORQ95_09930 [UZW35024.1]
  ORQ95_09895 [UZW35017.1]
  ORQ95_09925 [UZW35023.1]
  ORQ95_09900 [UZW35018.1]
  ORQ95_08040 [UZW37559.1]
  ORQ95_02620 [UZW36599.1]
  ORQ95_07655 [UZW37491.1]
  ORQ95_14100 [UZW35747.1]
  ORQ95_11495 [UZW35301.1]
  ORQ95_06075 [UZW37208.1]
  ORQ95_04320 [UZW36894.1]
  ORQ95_02685 [UZW36611.1]
GT4
  ORQ95_08410 [UZW34764.1]
  ORQ95_10005 [UZW35039.1]
  ORQ95_09980 [UZW35034.1]
  ORQ95_17510 [UZW37874.1]
  ORQ95_00995 [UZW36314.1]
  ORQ95_01005 [UZW36316.1]
  ORQ95_13420 [UZW35634.1]
  ORQ95_13570 [UZW35661.1]
  ORQ95_15850 [UZW36063.1]
  ORQ95_07635 [UZW37487.1]
  ORQ95_01000 [UZW36315.1]
GT9
  ORQ95_08415 [UZW34765.1]
GT19
  ORQ95_04710 (LpxB) [UZW36959.1]
GT26
  ORQ95_09000 [UZW34866.1]
GT28
  ORQ95_07855 [UZW37524.1]
GT30
  ORQ95_10605 [UZW35145.1]
GT51
  ORQ95_05240 [UZW37054.1]
  ORQ95_08480 (PbpC) [UZW37693.1]
  ORQ95_14910 [UZW35889.1]
  ORQ95_04115 [UZW36862.1]
  ORQ95_11655 [UZW35328.1]
  ORQ95_02340 [UZW36551.1]
GT89
  ORQ95_09045 [UZW34875.1]
  ORQ95_16630 [UZW37987.1]
GT119
  ORQ95_07850 [UZW37523.1]
  ORQ95_05915 (RodA) [UZW37181.1]
GT121
  ORQ95_08405 [UZW34763.1]
  ORQ95_08035 [UZW37558.1]
GTnc
  ORQ95_09950 [UZW35028.1]
  ORQ95_10025 [UZW35043.1]
  ORQ95_10115 (PseG) [UZW35060.1]
  ORQ95_17505 [UZW37873.1]
CE11
  ORQ95_08965 (LpxC) [UZW34860.1]
CBM50
  ORQ95_15660 [UZW36026.1]
  ORQ95_11705 [UZW35337.1]
  ORQ95_07365 [UZW37683.1]
  ORQ95_01320 [UZW36374.1]
CBM50+CBM50
  ORQ95_11665 [UZW35330.1]
CBMnc
  ORQ95_09350 [UZW34926.1]